One subsystem of EMBL GEMs Rhodoferax saidenbachensis DSM 22694, a genome-scale metabolic model of Rhodoferax saidenbachensis DSM 22694: 3 reactions and 4 genes.
The model file names no subsystems; reactions are grouped by the subsystem or pathway that their identifiers have in BiGG, VMH, KEGG or MetaCyc, so a group may be only a fragment of its pathway.

- L-Homoserine + NAD+ ⇌ L-Aspartate 4-semialdehyde + H+ + NADH in the cytosol. HSDx (EC 1.1.1.3), encoded by WP_029708826.1.
- L-Allo-threonine → Acetaldehyde + Glycine in the cytosol. L-allo-Threonine Aldolase (EC 4.1.2.5), encoded by WP_029705917.1 or WP_029709245.1 or WP_076069639.1.
- L-Threonine → Acetaldehyde + Glycine in the cytosol. Threonine aldolase (EC 4.1.2.5), encoded by WP_029705917.1 or WP_076069639.1.

Genes: WP_029708826.1, WP_029705917.1, WP_029709245.1, WP_076069639.1

Subsystem: Glycine, serine, alanine, and threonine metabolism